A KEGG organism pathway
Organism: Auxenochlorella protothecoides (Eukaryotes > Plants > Green algae > Trebouxiophyceae)
Projected from a reference pathway through KEGG orthologs, so not all of it need apply to this organism.

[Reaction sequence 1 (genes listed for only part of it)]
Step 1: myo-Inositol => D-Glucuronate. Reaction R01184. No gene is listed for this step.
Step 2: D-Glucuronate <=> D-Glucuronate 1-phosphate. ATP + D-Glucuronate <=> ADP + D-Glucuronate 1-phosphate (R01476, EC 2.7.1.43). Catalysed by glucuronokinase: F751_1662.
Step 3: D-Glucuronate 1-phosphate <=> UDP-glucuronate. UTP + D-Glucuronate 1-phosphate <=> Diphosphate + UDP-glucuronate (R01381, EC 2.7.7.64). Catalysed by UDP-sugar pyrophosphorylase: F751_3978.

[Further reactions]
UDP-glucose <=> UDP-glucuronate. UDP-glucose + H2O + 2 NAD+ <=> UDP-glucuronate + 2 NADH + 2 H+ (R00286, EC 1.1.1.22). Catalysed by UDPglucose 6-dehydrogenase: F751_4076, F751_4077.
D-Glucuronate <=> L-Gulonate. L-Gulonate + NADP+ <=> D-Glucuronate + NADPH + H+ (R01481, EC 1.1.1.2). Catalysed by alcohol dehydrogenase (NADP+): F751_0238, F751_1623.
Xylitol <=> D-Xylulose. Xylitol + NAD+ <=> D-Xylulose + NADH + H+ (R01896, EC 1.1.1.14). Catalysed by L-iditol 2-dehydrogenase: F751_6386.
D-Glucose 1-phosphate => UDP-glucose. UTP + D-Glucose 1-phosphate <=> Diphosphate + UDP-glucose (R00289, EC 2.7.7.64, 2.7.7.9). Catalysed by UTP--glucose-1-phosphate uridylyltransferase: F751_2708; UDP-sugar pyrophosphorylase: F751_3978.
D-Ribulose 5-phosphate <=> D-Xylulose 5-phosphate (R01529, EC 5.1.3.1). Catalysed by ribulose-phosphate 3-epimerase: F751_1621, F751_3355.

[Compounds on the reference map, across all species]
Pyruvate; 2-Oxoglutarate; UDP-glucose; D-Glucose 1-phosphate; Glycerone phosphate; Glycerol; UDP-glucuronate; D-Xylose; D-Glucuronate; D-Ribulose 5-phosphate; 2-Dehydro-3-deoxy-D-gluconate; D-Arabinose; D-Xylulose 5-phosphate; L-Arabinose; Glycolaldehyde; D-Ribulose; D-Xylulose; L-Xylulose; D-Galacturonate; Xylitol; 2,5-Dioxopentanoate; Pectate; Ribitol; D-Lyxose; D-Xylonate; L-Ribulose; D-Mannonate; L-Arabitol; D-Tagaturonate; 3-Dehydro-L-gulonate; Pectin; CDP-ribitol; L-Gulonate; D-Altronate; D-Fructuronate; D-Ribitol 5-phosphate; L-Ribulose 5-phosphate; L-Lyxose; D-Arabitol; D-Xylonolactone; Digalacturonate; L-Glyceraldehyde; D-Xylono-1,4-lactone; beta-D-Glucuronoside; L-Xylulose 5-phosphate; 2-Dehydro-3-deoxy-D-xylonate; 5-Dehydro-4-deoxy-D-glucuronate; (4S)-4,6-Dihydroxy-2,5-dioxohexanoate; (4R,5S)-4,5,6-Trihydroxy-2,3-dioxohexanoate; D-Glucuronate 1-phosphate; L-Xylonate; L-Lyxonate; 4-(4-Deoxy-alpha-D-gluc-4-enuronosyl)-D-galacturonate; L-Xylulose 1-phosphate; 3-Dehydro-L-gulonate 6-phosphate; L-Galactonate; 2-Dehydro-3-deoxy-L-galactonate; D-Ribulose 1-phosphate; 4-Deoxy-L-threo-hex-4-enopyranuronate

This pathway is Pentose and glucuronate interconversions - Auxenochlorella protothecoides.
KEGG pathway apro00040
Class: Metabolism > Carbohydrate metabolism

[Related pathways]
Glycolysis / Gluconeogenesis; Citrate cycle (TCA cycle); Pentose phosphate pathway; Galactose metabolism; Ascorbate and aldarate metabolism; Starch and sucrose metabolism; Amino sugar and nucleotide sugar metabolism; Glycerolipid metabolism; Inositol phosphate metabolism; Riboflavin metabolism
